Regulon: Kalax.0004s0169 targets
Species: Kalanchoe marnieriana
Database: PlantRegMap
Method: promoter scan with the factor's binding motif, no further support

Genes with the motif in their promoter (1263):
Kalax.0001s0054, Kalax.0001s0098, Kalax.0001s0123, Kalax.0002s0042, Kalax.0002s0055, Kalax.0002s0095, Kalax.0002s0126, Kalax.0002s0212, Kalax.0002s0264, Kalax.0003s0006, Kalax.0003s0007, Kalax.0003s0038, Kalax.0003s0076, Kalax.0003s0186, Kalax.0003s0195, Kalax.0003s0289, Kalax.0003s0303, Kalax.0004s0030, Kalax.0004s0138, Kalax.0004s0151, Kalax.0004s0168, Kalax.0004s0178, Kalax.0004s0214, Kalax.0004s0283, Kalax.0005s0010,
Kalax.0005s0016, Kalax.0005s0080, Kalax.0005s0119, Kalax.0006s0015, Kalax.0006s0029, Kalax.0006s0044, Kalax.0006s0090, Kalax.0006s0092, Kalax.0006s0114, Kalax.0006s0144, Kalax.0006s0219, Kalax.0006s0241, Kalax.0007s0046, Kalax.0007s0047, Kalax.0007s0070, Kalax.0007s0073, Kalax.0008s0137, Kalax.0008s0227, Kalax.0009s0048, Kalax.0009s0065, Kalax.0009s0127, Kalax.0009s0152, Kalax.0009s0191, Kalax.0009s0199, Kalax.0009s0240,
Kalax.0010s0035, Kalax.0010s0050, Kalax.0010s0087, Kalax.0010s0103, Kalax.0010s0138, Kalax.0010s0200, Kalax.0011s0060, Kalax.0011s0069, Kalax.0011s0078, Kalax.0011s0123, Kalax.0011s0166, Kalax.0012s0146, Kalax.0012s0158, Kalax.0012s0159, Kalax.0012s0238, Kalax.0013s0068, Kalax.0013s0069, Kalax.0013s0084, Kalax.0013s0115, Kalax.0013s0138, Kalax.0013s0251, Kalax.0014s0072, Kalax.0014s0077, Kalax.0014s0159, Kalax.0014s0161,
Kalax.0015s0007, Kalax.0015s0027, Kalax.0015s0038, Kalax.0015s0066, Kalax.0015s0073, Kalax.0015s0157, Kalax.0015s0165, Kalax.0015s0166, Kalax.0015s0197, Kalax.0016s0075, Kalax.0016s0081, Kalax.0016s0149, Kalax.0016s0232, Kalax.0016s0247, Kalax.0017s0086, Kalax.0017s0131, Kalax.0017s0154, Kalax.0017s0174, Kalax.0018s0006, Kalax.0018s0022, Kalax.0018s0081, Kalax.0018s0098, Kalax.0018s0116, Kalax.0018s0162, Kalax.0018s0193,
Kalax.0020s0045, Kalax.0020s0063, Kalax.0020s0068, Kalax.0020s0127, Kalax.0020s0128, Kalax.0021s0133, Kalax.0021s0147, Kalax.0022s0059, Kalax.0022s0093, Kalax.0022s0125, Kalax.0022s0140, Kalax.0022s0143, Kalax.0022s0208, Kalax.0023s0023, Kalax.0023s0027, Kalax.0023s0047, Kalax.0023s0169, Kalax.0024s0008, Kalax.0024s0138, Kalax.0025s0005, Kalax.0025s0038, Kalax.0025s0042, Kalax.0025s0044, Kalax.0025s0045, Kalax.0026s0063,
Kalax.0026s0094, Kalax.0027s0048, Kalax.0027s0152, Kalax.0027s0163, Kalax.0028s0008, Kalax.0028s0010, Kalax.0029s0024, Kalax.0029s0067, Kalax.0029s0146, Kalax.0030s0071, Kalax.0030s0105, Kalax.0031s0015, Kalax.0031s0051, Kalax.0031s0105, Kalax.0031s0106, Kalax.0032s0012, Kalax.0032s0039, Kalax.0032s0071, Kalax.0032s0075, Kalax.0033s0080, Kalax.0033s0114, Kalax.0033s0153, Kalax.0033s0159, Kalax.0034s0030, Kalax.0034s0034,
Kalax.0034s0074, Kalax.0034s0112, Kalax.0034s0113, Kalax.0034s0116, Kalax.0034s0174, Kalax.0035s0028, Kalax.0035s0038, Kalax.0035s0045, Kalax.0035s0054, Kalax.0035s0059, Kalax.0035s0109, Kalax.0036s0057, Kalax.0036s0058, Kalax.0036s0061, Kalax.0036s0081, Kalax.0036s0093, Kalax.0036s0095, Kalax.0036s0158, Kalax.0036s0159, Kalax.0036s0160, Kalax.0037s0044, Kalax.0037s0080, Kalax.0037s0116, Kalax.0037s0125, Kalax.0037s0127,
Kalax.0037s0158, Kalax.0038s0101, Kalax.0038s0153, Kalax.0038s0160, Kalax.0039s0014, Kalax.0039s0069, Kalax.0039s0093, Kalax.0039s0104, Kalax.0039s0173, Kalax.0040s0012, Kalax.0040s0085, Kalax.0041s0090, Kalax.0042s0024, Kalax.0042s0034, Kalax.0042s0044, Kalax.0042s0045, Kalax.0042s0057, Kalax.0042s0094, Kalax.0042s0103, Kalax.0043s0124, Kalax.0044s0045, Kalax.0044s0046, Kalax.0044s0056, Kalax.0044s0155, Kalax.0044s0164,
Kalax.0045s0056, Kalax.0045s0117, Kalax.0045s0120, Kalax.0046s0047, Kalax.0047s0004, Kalax.0047s0025, Kalax.0047s0052, Kalax.0047s0061, Kalax.0047s0096, Kalax.0048s0025, Kalax.0048s0034, Kalax.0048s0035, Kalax.0048s0053, Kalax.0048s0063, Kalax.0048s0069, Kalax.0049s0023, Kalax.0049s0026, Kalax.0049s0132, Kalax.0050s0012, Kalax.0050s0066, Kalax.0050s0100, Kalax.0050s0111, Kalax.0050s0113, Kalax.0050s0114, Kalax.0050s0115,
Kalax.0051s0032, Kalax.0051s0051, Kalax.0051s0062, Kalax.0051s0070, Kalax.0052s0002, Kalax.0052s0095, Kalax.0052s0118, Kalax.0052s0130, Kalax.0053s0035, Kalax.0053s0047, Kalax.0053s0071, Kalax.0053s0076, Kalax.0053s0108, Kalax.0053s0128, Kalax.0053s0145, Kalax.0054s0131, Kalax.0055s0040, Kalax.0055s0063, Kalax.0055s0113, Kalax.0056s0030, Kalax.0056s0145, Kalax.0057s0021, Kalax.0057s0113, Kalax.0058s0045, Kalax.0059s0024,
Kalax.0059s0058, Kalax.0059s0065, Kalax.0059s0077, Kalax.0059s0079, Kalax.0060s0104, Kalax.0061s0120, Kalax.0062s0016, Kalax.0062s0086, Kalax.0063s0012, Kalax.0063s0023, Kalax.0063s0024, Kalax.0063s0046, Kalax.0063s0115, Kalax.0063s0146, Kalax.0064s0009, Kalax.0064s0013, Kalax.0064s0067, Kalax.0065s0010, Kalax.0065s0012, Kalax.0065s0044, Kalax.0065s0056, Kalax.0065s0065, Kalax.0066s0018, Kalax.0067s0038, Kalax.0067s0069,
Kalax.0067s0094, Kalax.0067s0114, Kalax.0067s0124, Kalax.0068s0002, Kalax.0068s0077, Kalax.0068s0091, Kalax.0070s0013, Kalax.0070s0044, Kalax.0071s0007, Kalax.0072s0027, Kalax.0072s0038, Kalax.0072s0054, Kalax.0072s0088, Kalax.0073s0014, Kalax.0073s0055, Kalax.0074s0051, Kalax.0075s0072, Kalax.0076s0034, Kalax.0076s0065, Kalax.0077s0010, Kalax.0077s0020, Kalax.0077s0069, Kalax.0078s0043, Kalax.0078s0066, Kalax.0079s0055,
Kalax.0080s0011, Kalax.0080s0012, Kalax.0080s0055, Kalax.0081s0081, Kalax.0081s0082, Kalax.0082s0005, Kalax.0082s0028, Kalax.0082s0031, Kalax.0082s0058, Kalax.0082s0070, Kalax.0082s0091, Kalax.0082s0103, Kalax.0084s0004, Kalax.0084s0011, Kalax.0084s0026, Kalax.0084s0045, Kalax.0085s0018, Kalax.0085s0028, Kalax.0085s0055, Kalax.0086s0012, Kalax.0086s0015, Kalax.0086s0026, Kalax.0086s0096, Kalax.0087s0006, Kalax.0088s0035,
Kalax.0088s0077, Kalax.0089s0053, Kalax.0089s0084, Kalax.0089s0096, Kalax.0090s0003, Kalax.0090s0007, Kalax.0090s0013, Kalax.0090s0075, Kalax.0091s0064, Kalax.0091s0114, Kalax.0092s0026, Kalax.0093s0001, Kalax.0093s0010, Kalax.0093s0089, Kalax.0094s0024, Kalax.0094s0068, Kalax.0095s0015, Kalax.0095s0059, Kalax.0095s0065, Kalax.0096s0047, Kalax.0098s0005, Kalax.0098s0013, Kalax.0098s0029, Kalax.0098s0037, Kalax.0098s0044,
Kalax.0100s0004, Kalax.0100s0008, Kalax.0100s0010, Kalax.0100s0032, Kalax.0100s0033, Kalax.0100s0067, Kalax.0100s0091, Kalax.0100s0104, Kalax.0102s0007, Kalax.0102s0032, Kalax.0102s0100, Kalax.0103s0058, Kalax.0103s0099, Kalax.0104s0009, Kalax.0104s0036, Kalax.0104s0079, Kalax.0104s0100, Kalax.0105s0025, Kalax.0105s0079, Kalax.0106s0003, Kalax.0106s0042, Kalax.0106s0061, Kalax.0107s0005, Kalax.0107s0007, Kalax.0107s0063,
Kalax.0107s0081, Kalax.0107s0085, Kalax.0107s0096, Kalax.0108s0032, Kalax.0108s0034, Kalax.0109s0011, Kalax.0109s0022, Kalax.0109s0026, Kalax.0111s0002, Kalax.0111s0009, Kalax.0111s0018, Kalax.0111s0033, Kalax.0111s0038, Kalax.0112s0014, Kalax.0112s0033, Kalax.0112s0037, Kalax.0112s0045, Kalax.0112s0048, Kalax.0112s0052, Kalax.0113s0011, Kalax.0113s0018, Kalax.0114s0005, Kalax.0114s0082, Kalax.0114s0093, Kalax.0116s0004,
Kalax.0116s0034, Kalax.0116s0038, Kalax.0117s0027, Kalax.0118s0022, Kalax.0118s0040, Kalax.0119s0034, Kalax.0119s0057, Kalax.0120s0054, Kalax.0121s0036, Kalax.0121s0058, Kalax.0122s0045, Kalax.0123s0027, Kalax.0123s0040, Kalax.0123s0043, Kalax.0123s0051, Kalax.0123s0052, Kalax.0125s0023, Kalax.0125s0057, Kalax.0125s0060, Kalax.0126s0009, Kalax.0126s0010, Kalax.0126s0011, Kalax.0126s0032, Kalax.0126s0045, Kalax.0126s0054,
Kalax.0126s0063, Kalax.0126s0064, Kalax.0126s0066, Kalax.0126s0077, Kalax.0128s0032, Kalax.0128s0043, Kalax.0128s0072, Kalax.0128s0079, Kalax.0129s0024, Kalax.0129s0055, Kalax.0130s0029, Kalax.0130s0032, Kalax.0130s0092, Kalax.0131s0029, Kalax.0132s0086, Kalax.0133s0038, Kalax.0134s0010, Kalax.0134s0036, Kalax.0135s0036, Kalax.0135s0066, Kalax.0136s0020, Kalax.0136s0065, Kalax.0136s0101, Kalax.0136s0102, Kalax.0137s0019,
Kalax.0137s0026, Kalax.0137s0070, Kalax.0138s0005, Kalax.0138s0013, Kalax.0138s0031, Kalax.0139s0019, Kalax.0139s0033, Kalax.0139s0039, Kalax.0140s0031, Kalax.0140s0069, Kalax.0140s0080, Kalax.0140s0099, Kalax.0141s0023, Kalax.0142s0011, Kalax.0142s0025, Kalax.0143s0066, Kalax.0144s0006, Kalax.0144s0011, Kalax.0144s0066, Kalax.0144s0069, Kalax.0144s0070, Kalax.0145s0026, Kalax.0145s0037, Kalax.0147s0056, Kalax.0148s0043,
Kalax.0149s0037, Kalax.0149s0050, Kalax.0149s0053, Kalax.0152s0067, Kalax.0154s0008, Kalax.0155s0055, Kalax.0157s0029, Kalax.0158s0006, Kalax.0158s0032, Kalax.0158s0055, Kalax.0159s0024, Kalax.0160s0046, Kalax.0160s0052, Kalax.0160s0056, Kalax.0161s0027, Kalax.0162s0099, Kalax.0163s0037, Kalax.0164s0026, Kalax.0164s0057, Kalax.0164s0087, Kalax.0165s0022, Kalax.0165s0060, Kalax.0166s0015, Kalax.0166s0045, Kalax.0166s0048,
Kalax.0166s0079, Kalax.0167s0045, Kalax.0170s0063, Kalax.0171s0015, Kalax.0171s0025, Kalax.0171s0037, Kalax.0171s0047, Kalax.0171s0050, Kalax.0172s0003, Kalax.0172s0054, Kalax.0172s0062, Kalax.0172s0064, Kalax.0173s0030, Kalax.0173s0055, Kalax.0174s0005, Kalax.0174s0023, Kalax.0174s0053, Kalax.0175s0002, Kalax.0175s0025, Kalax.0176s0018, Kalax.0176s0029, Kalax.0177s0018, Kalax.0178s0027, Kalax.0178s0053, Kalax.0178s0080,
Kalax.0179s0027, Kalax.0179s0077, Kalax.0180s0009, Kalax.0181s0020, Kalax.0181s0027, Kalax.0181s0061, Kalax.0182s0070, Kalax.0183s0012, Kalax.0183s0013, Kalax.0185s0007, Kalax.0185s0015, Kalax.0186s0031, Kalax.0188s0056, Kalax.0189s0006, Kalax.0189s0030, Kalax.0189s0041, Kalax.0189s0052, Kalax.0190s0011, Kalax.0191s0026, Kalax.0191s0050, Kalax.0192s0004, Kalax.0192s0032, Kalax.0192s0042, Kalax.0192s0050, Kalax.0193s0006,
Kalax.0193s0009, Kalax.0194s0006, Kalax.0194s0010, Kalax.0195s0015, Kalax.0195s0075, Kalax.0196s0047, Kalax.0196s0077, Kalax.0198s0021, Kalax.0198s0031, Kalax.0199s0007, Kalax.0199s0044, Kalax.0199s0058, Kalax.0199s0063, Kalax.0199s0064, Kalax.0201s0045, Kalax.0202s0008, Kalax.0202s0011, Kalax.0202s0012, Kalax.0205s0003, Kalax.0206s0001, Kalax.0206s0030, Kalax.0206s0048, Kalax.0206s0051, Kalax.0206s0071, Kalax.0207s0014,
Kalax.0208s0011, Kalax.0209s0032, Kalax.0209s0045, Kalax.0209s0056, Kalax.0211s0036, Kalax.0214s0034, Kalax.0217s0033, Kalax.0217s0034, Kalax.0217s0055, Kalax.0217s0056, Kalax.0217s0065, Kalax.0218s0001, Kalax.0218s0066, Kalax.0219s0008, Kalax.0220s0008, Kalax.0221s0004, Kalax.0221s0031, Kalax.0223s0009, Kalax.0224s0011, Kalax.0224s0036, Kalax.0224s0042, Kalax.0225s0026, Kalax.0225s0050, Kalax.0225s0059, Kalax.0225s0072,
Kalax.0226s0014, Kalax.0227s0039, Kalax.0230s0003, Kalax.0230s0011, Kalax.0230s0043, Kalax.0231s0020, Kalax.0232s0012, Kalax.0232s0040, Kalax.0233s0006, Kalax.0233s0016, Kalax.0233s0059, Kalax.0234s0018, Kalax.0235s0020, Kalax.0236s0018, Kalax.0236s0024, Kalax.0236s0063, Kalax.0238s0014, Kalax.0238s0015, Kalax.0238s0032, Kalax.0238s0040, Kalax.0238s0063, Kalax.0239s0001, Kalax.0239s0045, Kalax.0240s0002, Kalax.0241s0012,
Kalax.0241s0072, Kalax.0242s0005, Kalax.0242s0033, Kalax.0242s0034, Kalax.0243s0022, Kalax.0247s0020, Kalax.0249s0025, Kalax.0249s0043, Kalax.0250s0025, Kalax.0251s0008, Kalax.0252s0005, Kalax.0252s0019, Kalax.0253s0060, Kalax.0254s0008, Kalax.0254s0014, Kalax.0255s0039, Kalax.0255s0049, Kalax.0256s0005, Kalax.0257s0002, Kalax.0257s0023, Kalax.0258s0003, Kalax.0258s0029, Kalax.0258s0073, Kalax.0259s0003, Kalax.0259s0004,
Kalax.0259s0005, Kalax.0261s0004, Kalax.0264s0001, Kalax.0266s0008, Kalax.0268s0031, Kalax.0268s0051, Kalax.0268s0052, Kalax.0269s0042, Kalax.0269s0046, Kalax.0270s0038, Kalax.0270s0041, Kalax.0270s0042, Kalax.0270s0045, Kalax.0272s0011, Kalax.0273s0007, Kalax.0273s0011, Kalax.0273s0023, Kalax.0273s0060, Kalax.0274s0015, Kalax.0274s0016, Kalax.0275s0016, Kalax.0276s0040, Kalax.0277s0017, Kalax.0277s0046, Kalax.0278s0009,
Kalax.0278s0043, Kalax.0279s0045, Kalax.0283s0025, Kalax.0283s0039, Kalax.0284s0003, Kalax.0285s0056, Kalax.0286s0042, Kalax.0287s0043, Kalax.0288s0016, Kalax.0289s0004, Kalax.0289s0005, Kalax.0289s0035, Kalax.0290s0004, Kalax.0290s0006, Kalax.0290s0051, Kalax.0291s0023, Kalax.0291s0035, Kalax.0291s0045, Kalax.0291s0048, Kalax.0292s0045, Kalax.0295s0009, Kalax.0296s0035, Kalax.0298s0015, Kalax.0300s0007, Kalax.0300s0022,
Kalax.0300s0026, Kalax.0300s0030, Kalax.0302s0051, Kalax.0302s0052, Kalax.0302s0054, Kalax.0304s0009, Kalax.0304s0020, Kalax.0305s0007, Kalax.0305s0013, Kalax.0305s0015, Kalax.0306s0024, Kalax.0308s0004, Kalax.0310s0016, Kalax.0310s0049, Kalax.0311s0004, Kalax.0311s0048, Kalax.0311s0049, Kalax.0312s0013, Kalax.0312s0019, Kalax.0313s0016, Kalax.0315s0021, Kalax.0316s0033, Kalax.0316s0047, Kalax.0318s0015, Kalax.0318s0017,
Kalax.0319s0049, Kalax.0320s0012, Kalax.0320s0035, Kalax.0320s0040, Kalax.0322s0057, Kalax.0322s0059, Kalax.0323s0004, Kalax.0323s0006, Kalax.0324s0019, Kalax.0325s0002, Kalax.0325s0016, Kalax.0325s0017, Kalax.0326s0001, Kalax.0326s0006, Kalax.0327s0002, Kalax.0328s0012, Kalax.0328s0021, Kalax.0328s0038, Kalax.0329s0036, Kalax.0330s0015, Kalax.0330s0023, Kalax.0331s0007, Kalax.0331s0008, Kalax.0331s0014, Kalax.0334s0006,
Kalax.0334s0040, Kalax.0334s0047, Kalax.0335s0023, Kalax.0335s0040, Kalax.0337s0001, Kalax.0338s0026, Kalax.0339s0018, Kalax.0339s0028, Kalax.0340s0034, Kalax.0341s0037, Kalax.0341s0044, Kalax.0342s0032, Kalax.0343s0015, Kalax.0345s0047, Kalax.0345s0058, Kalax.0346s0036, Kalax.0347s0032, Kalax.0348s0021, Kalax.0348s0025, Kalax.0349s0040, Kalax.0350s0019, Kalax.0350s0030, Kalax.0351s0030, Kalax.0353s0031, Kalax.0354s0016,
Kalax.0355s0030, Kalax.0356s0007, Kalax.0356s0021, Kalax.0357s0006, Kalax.0359s0009, Kalax.0359s0013, Kalax.0359s0031, Kalax.0360s0053, Kalax.0361s0043, Kalax.0363s0018, Kalax.0365s0029, Kalax.0366s0025, Kalax.0368s0018, Kalax.0369s0010, Kalax.0372s0015, Kalax.0372s0021, Kalax.0376s0019, Kalax.0376s0029, Kalax.0377s0012, Kalax.0377s0038, Kalax.0378s0002, Kalax.0378s0007, Kalax.0380s0001, Kalax.0380s0022, Kalax.0381s0007,
Kalax.0381s0015, Kalax.0382s0033, Kalax.0384s0011, Kalax.0385s0035, Kalax.0385s0036, Kalax.0386s0007, Kalax.0387s0045, Kalax.0388s0042, Kalax.0389s0031, Kalax.0393s0005, Kalax.0394s0045, Kalax.0394s0050, Kalax.0396s0009, Kalax.0396s0038, Kalax.0400s0030, Kalax.0402s0025, Kalax.0402s0042, Kalax.0403s0023, Kalax.0405s0011, Kalax.0407s0027, Kalax.0408s0009, Kalax.0408s0033, Kalax.0409s0033, Kalax.0410s0028, Kalax.0411s0007,
Kalax.0414s0039, Kalax.0416s0011, Kalax.0417s0006, Kalax.0419s0011, Kalax.0420s0052, Kalax.0421s0053, Kalax.0424s0006, Kalax.0425s0032, Kalax.0425s0036, Kalax.0427s0013, Kalax.0428s0009, Kalax.0429s0018, Kalax.0430s0007, Kalax.0431s0018, Kalax.0433s0001, Kalax.0435s0013, Kalax.0437s0014, Kalax.0437s0041, Kalax.0438s0023, Kalax.0438s0033, Kalax.0438s0037, Kalax.0440s0015, Kalax.0441s0048, Kalax.0442s0025, Kalax.0444s0009,
Kalax.0446s0021, Kalax.0446s0031, Kalax.0447s0005, Kalax.0448s0020, Kalax.0448s0026, Kalax.0448s0031, Kalax.0451s0027, Kalax.0451s0037, Kalax.0453s0016, Kalax.0454s0007, Kalax.0458s0008, Kalax.0458s0020, Kalax.0459s0012, Kalax.0465s0022, Kalax.0468s0014, Kalax.0468s0020, Kalax.0468s0033, Kalax.0469s0015, Kalax.0470s0035, Kalax.0473s0010, Kalax.0474s0005, Kalax.0474s0010, Kalax.0478s0008, Kalax.0479s0013, Kalax.0480s0008,
Kalax.0480s0022, Kalax.0481s0032, Kalax.0482s0005, Kalax.0484s0017, Kalax.0485s0010, Kalax.0487s0030, Kalax.0488s0003, Kalax.0490s0012, Kalax.0490s0013, Kalax.0491s0027, Kalax.0492s0010, Kalax.0492s0024, Kalax.0493s0038, Kalax.0495s0001, Kalax.0496s0010, Kalax.0503s0032, Kalax.0504s0003, Kalax.0505s0002, Kalax.0508s0013, Kalax.0510s0030, Kalax.0510s0033, Kalax.0511s0012, Kalax.0512s0020, Kalax.0512s0024, Kalax.0513s0001,
Kalax.0513s0020, Kalax.0513s0021, Kalax.0515s0002, Kalax.0515s0021, Kalax.0518s0015, Kalax.0518s0022, Kalax.0520s0022, Kalax.0521s0010, Kalax.0521s0011, Kalax.0521s0014, Kalax.0522s0027, Kalax.0522s0028, Kalax.0522s0035, Kalax.0526s0006, Kalax.0527s0013, Kalax.0529s0003, Kalax.0532s0009, Kalax.0532s0010, Kalax.0536s0021, Kalax.0538s0003, Kalax.0539s0021, Kalax.0539s0031, Kalax.0540s0010, Kalax.0540s0012, Kalax.0540s0015,
Kalax.0541s0024, Kalax.0541s0034, Kalax.0543s0011, Kalax.0544s0011, Kalax.0544s0027, Kalax.0546s0008, Kalax.0546s0021, Kalax.0547s0013, Kalax.0549s0015, Kalax.0552s0019, Kalax.0555s0028, Kalax.0559s0014, Kalax.0560s0009, Kalax.0560s0022, Kalax.0562s0009, Kalax.0565s0013, Kalax.0567s0011, Kalax.0568s0029, Kalax.0568s0030, Kalax.0569s0002, Kalax.0570s0009, Kalax.0571s0001, Kalax.0572s0019, Kalax.0573s0014, Kalax.0574s0019,
Kalax.0576s0013, Kalax.0578s0012, Kalax.0583s0012, Kalax.0584s0006, Kalax.0585s0015, Kalax.0586s0018, Kalax.0586s0025, Kalax.0592s0018, Kalax.0592s0019, Kalax.0596s0007, Kalax.0596s0022, Kalax.0596s0023, Kalax.0598s0012, Kalax.0600s0008, Kalax.0601s0007, Kalax.0601s0023, Kalax.0603s0014, Kalax.0603s0019, Kalax.0603s0022, Kalax.0606s0006, Kalax.0607s0009, Kalax.0609s0008, Kalax.0614s0016, Kalax.0618s0003, Kalax.0625s0003,
Kalax.0625s0016, Kalax.0627s0010, Kalax.0627s0011, Kalax.0627s0018, Kalax.0629s0004, Kalax.0629s0009, Kalax.0634s0004, Kalax.0634s0013, Kalax.0637s0016, Kalax.0638s0004, Kalax.0641s0005, Kalax.0643s0011, Kalax.0644s0005, Kalax.0644s0015, Kalax.0644s0017, Kalax.0645s0006, Kalax.0645s0016, Kalax.0648s0001, Kalax.0653s0027, Kalax.0653s0028, Kalax.0654s0009, Kalax.0655s0013, Kalax.0655s0014, Kalax.0655s0015, Kalax.0655s0020,
Kalax.0658s0016, Kalax.0659s0013, Kalax.0660s0006, Kalax.0660s0019, Kalax.0660s0020, Kalax.0660s0037, Kalax.0662s0002, Kalax.0672s0028, Kalax.0675s0019, Kalax.0675s0024, Kalax.0677s0019, Kalax.0677s0022, Kalax.0681s0015, Kalax.0686s0007, Kalax.0687s0003, Kalax.0687s0017, Kalax.0687s0018, Kalax.0688s0018, Kalax.0690s0001, Kalax.0692s0006, Kalax.0694s0003, Kalax.0695s0006, Kalax.0695s0008, Kalax.0696s0013, Kalax.0696s0020,
Kalax.0697s0006, Kalax.0698s0010, Kalax.0701s0009, Kalax.0703s0018, Kalax.0706s0008, Kalax.0709s0005, Kalax.0711s0004, Kalax.0711s0014, Kalax.0711s0019, Kalax.0711s0021, Kalax.0712s0009, Kalax.0714s0006, Kalax.0715s0003, Kalax.0722s0020, Kalax.0722s0026, Kalax.0723s0003, Kalax.0724s0011, Kalax.0724s0012, Kalax.0725s0005, Kalax.0731s0005, Kalax.0731s0006, Kalax.0741s0020, Kalax.0742s0010, Kalax.0744s0008, Kalax.0745s0005,
Kalax.0747s0018, Kalax.0750s0005, Kalax.0750s0016, Kalax.0755s0013, Kalax.0755s0015, Kalax.0756s0007, Kalax.0758s0011, Kalax.0758s0013, Kalax.0758s0014, Kalax.0759s0010, Kalax.0763s0014, Kalax.0764s0018, Kalax.0766s0006, Kalax.0772s0008, Kalax.0773s0031, Kalax.0774s0005, Kalax.0782s0007, Kalax.0788s0007, Kalax.0788s0015, Kalax.0790s0011, Kalax.0790s0013, Kalax.0792s0002, Kalax.0798s0004, Kalax.0804s0013, Kalax.0804s0015,
Kalax.0807s0012, Kalax.0809s0007, Kalax.0811s0003, Kalax.0811s0008, Kalax.0811s0009, Kalax.0820s0007, Kalax.0820s0008, Kalax.0822s0006, Kalax.0822s0018, Kalax.0825s0002, Kalax.0828s0014, Kalax.0829s0006, Kalax.0830s0007, Kalax.0834s0005, Kalax.0836s0004, Kalax.0844s0008, Kalax.0845s0006, Kalax.0850s0014, Kalax.0854s0004, Kalax.0854s0023, Kalax.0856s0002, Kalax.0856s0019, Kalax.0857s0016, Kalax.0862s0012, Kalax.0865s0007,
Kalax.0865s0016, Kalax.0873s0020, Kalax.0876s0003, Kalax.0882s0001, Kalax.0885s0007, Kalax.0886s0004, Kalax.0892s0003, Kalax.0896s0008, Kalax.0896s0009, Kalax.0901s0011, Kalax.0905s0020, Kalax.0906s0010, Kalax.0907s0003, Kalax.0910s0008, Kalax.0911s0017, Kalax.0913s0007, Kalax.0917s0011, Kalax.0919s0003, Kalax.0921s0001, Kalax.0921s0007, Kalax.0921s0013, Kalax.0928s0019, Kalax.0932s0003, Kalax.0933s0008, Kalax.0938s0007,
Kalax.0938s0008, Kalax.0938s0009, Kalax.0938s0010, Kalax.0938s0013, Kalax.0938s0014, Kalax.0942s0001, Kalax.0944s0007, Kalax.0949s0016, Kalax.0949s0017, Kalax.0953s0003, Kalax.0954s0005, Kalax.0963s0012, Kalax.0965s0003, Kalax.0975s0008, Kalax.0978s0003, Kalax.0986s0006, Kalax.0987s0005, Kalax.0987s0006, Kalax.0987s0007, Kalax.0989s0017, Kalax.1000s0008, Kalax.1003s0004, Kalax.1004s0001, Kalax.1004s0010, Kalax.1005s0011,
Kalax.1008s0007, Kalax.1009s0001, Kalax.1009s0005, Kalax.1012s0011, Kalax.1014s0011, Kalax.1015s0013, Kalax.1017s0004, Kalax.1030s0015, Kalax.1033s0005, Kalax.1040s0008, Kalax.1044s0008, Kalax.1046s0003, Kalax.1049s0005, Kalax.1056s0005, Kalax.1060s0007, Kalax.1063s0002, Kalax.1064s0003, Kalax.1067s0001, Kalax.1075s0006, Kalax.1081s0014, Kalax.1081s0023, Kalax.1084s0001, Kalax.1087s0001, Kalax.1092s0001, Kalax.1092s0005,
Kalax.1094s0004, Kalax.1096s0010, Kalax.1098s0001, Kalax.1099s0009, Kalax.1103s0001, Kalax.1103s0011, Kalax.1104s0002, Kalax.1104s0006, Kalax.1118s0005, Kalax.1118s0012, Kalax.1129s0007, Kalax.1137s0005, Kalax.1150s0009, Kalax.1156s0003, Kalax.1161s0009, Kalax.1163s0005, Kalax.1168s0004, Kalax.1172s0002, Kalax.1174s0003, Kalax.1174s0005, Kalax.1176s0005, Kalax.1179s0001, Kalax.1194s0012, Kalax.1199s0007, Kalax.1200s0007,
Kalax.1206s0007, Kalax.1206s0008, Kalax.1210s0006, Kalax.1212s0005, Kalax.1216s0002, Kalax.1221s0003, Kalax.1224s0001, Kalax.1249s0009, Kalax.1259s0003, Kalax.1262s0005, Kalax.1268s0004, Kalax.1269s0007, Kalax.1284s0004, Kalax.1297s0006, Kalax.1300s0007, Kalax.1309s0005, Kalax.1341s0002, Kalax.1351s0004, Kalax.1365s0003, Kalax.1365s0004, Kalax.1375s0008, Kalax.1388s0002, Kalax.1399s0007, Kalax.1409s0001, Kalax.1414s0001,
Kalax.1415s0001, Kalax.1416s0002, Kalax.1418s0005, Kalax.1432s0007, Kalax.1434s0009, Kalax.1444s0004, Kalax.1448s0001, Kalax.1449s0002, Kalax.1449s0003, Kalax.1458s0006, Kalax.1476s0001, Kalax.1497s0001, Kalax.1517s0001, Kalax.1518s0004, Kalax.1519s0004, Kalax.1533s0003, Kalax.1537s0003, Kalax.1539s0001, Kalax.1541s0001, Kalax.1544s0001, Kalax.1573s0001, Kalax.1589s0003, Kalax.1666s0001, Kalax.1672s0001, Kalax.1679s0002,
Kalax.1698s0005, Kalax.1720s0002, Kalax.1841s0001, Kalax.1879s0001, Kalax.1910s0002, Kalax.1924s0003, Kalax.1973s0001, Kalax.1984s0001, Kalax.2013s0001, Kalax.2024s0001, Kalax.2105s0001, Kalax.2853s0001, Kalax.2897s0001
